UDP-alpha-D-glucuronate biosynthesis in Phaeodactylibacter luteus

Class: Nucleotide-sugar biosynthesis. Proteins placed by automatic annotation (unreviewed entries).

Sub-pathway: UDP-alpha-D-glucuronate from UDP-alpha-D-glucose
Step 1 of 1: UDP-glucose 6-dehydrogenase (EC 1.1.1.22). Genes: FRY97_02265 (A0A5C6S3B2)
  UDP-alpha-D-glucose + 2 NAD(+) + H2O = UDP-alpha-D-glucuronate + 2 NADH + 3 H(+) [RHEA:23596]
